# Cdk4
Organism: Mus musculus (translated from human by orthology)
Modification: phosphorylation
Protein name: Cyclin-dependent kinase 4

Substrates and sites (the sources may list a subunit or partner of the modifying enzyme):
Amph: Ser272 [HPRD, PhosphoSite, phosphoELM]; Ser276 [HPRD, PhosphoSite, phosphoELM]; Ser285 [HPRD, PhosphoSite, phosphoELM]
Atoh1: Ser309 [PhosphoSite]
Brca1: Ser625 [PhosphoSite, RLIMS-P, SIGNOR; PMID 17334399]
Cdc25a: Ser40 [PhosphoSite, SIGNOR; PMID 28192398]
Cdkn1a: Ser132 [PhosphoSite, REACH; PMID 23737759, 28368408]
Cebpa: Ser193 [PhosphoSite]
Celf1: Ser302 [PhosphoSite, REACH, SIGNOR; PMID 16931514, 20885816]
Csnk2a1: Thr344 [HPRD, PhosphoSite, phosphoELM]; Thr360 [HPRD, PhosphoSite, phosphoELM]; Ser362 [HPRD, PhosphoSite, phosphoELM]; Ser370 [HPRD, PhosphoSite, phosphoELM]
Csnk2b: Ser209 [HPRD, PhosphoSite, phosphoELM]
Dab1: Ser491 [HPRD, PhosphoSite, phosphoELM]; Ser515 [HPRD, phosphoELM]
Dnmt1: Ser128 [PhosphoSite]; Ser958 [PhosphoSite]
Egln2: Ser130 [PhosphoSite, REACH; PMID 26644182]
Esr1: Ser106 [HPRD, PhosphoSite, phosphoELM]
Flcn: Ser62 [PhosphoSite]; Ser73 [PhosphoSite]; Ser571 [PhosphoSite]
Flna: Ser1459 [PhosphoSite]; Ser2152 [PhosphoSite]
Foxm1: Thr608 [SIGNOR; PMID 22094256]; Asp617 [SIGNOR; PMID 22094256]; Thr624 [SIGNOR; PMID 22094256]
Foxo1: Ser246 [PhosphoSite]
Fzr1: Ser151 [HPRD, PhosphoSite, phosphoELM]; Ser163 [HPRD, PhosphoSite, phosphoELM]
Gata4: Ser105 [PhosphoSite, SIGNOR; PMID 21447557]; Ser160 [PhosphoSite, REACH, SIGNOR; PMID 25241353]
Grin2a: Ser1232 [HPRD, phosphoELM]
Irs2: Ser388 [PhosphoSite]; Ser1226 [PhosphoSite]
Kat2a: Ser372 [PhosphoSite, SIGNOR; PMID 24870244]
Kif11: Thr925 [HPRD, PhosphoSite, phosphoELM]
Lmna: Thr19 [HPRD, PhosphoSite, phosphoELM]; Ser22 [HPRD, PhosphoSite, phosphoELM]
Lmnb1: Ser24 [HPRD, PhosphoSite, phosphoELM]; Ser394 [HPRD, PhosphoSite, phosphoELM]
Map2k1: Thr286 [HPRD, PhosphoSite, phosphoELM]
Mef2d: Ser98 [PhosphoSite, SIGNOR; PMID 25733682]; Ser110 [PhosphoSite, SIGNOR; PMID 25733682]
Myod1: Ser200 [phosphoELM]
Nes: Thr316 [HPRD, PhosphoSite, phosphoELM]
Pak1: Thr212 [HPRD, PhosphoSite, phosphoELM]
Pelp1: Ser478 [HPRD, PhosphoSite, SIGNOR, phosphoELM; PMID 20807815]; Asp987 [SIGNOR; PMID 20807815]
Ppp1r1b: Thr75 [HPRD, PhosphoSite, phosphoELM]
Prdx1: Thr90 [PhosphoNetworks, SIGNOR; PMID 11986303]
Psen1: Thr354 [HPRD, PhosphoSite, phosphoELM]
Rab4a: Ser204 [HPRD, PhosphoSite, phosphoELM]
Rassf1: Ser203 [PhosphoSite, SIGNOR, Sparser; PMID 18071316, 22438769, 22548173, 31963420]
Rb1: Ser243 [HPRD, PhosphoSite, SIGNOR, phosphoELM; PMID 15809340]; Thr246 [HPRD, PhosphoSite, phosphoELM]; Thr350 [HPRD, KEA, PhosphoSite, REACH, SIGNOR, phosphoELM; PMID 18669648, 9139732, 27507850]; Thr367 [HPRD, PhosphoSite, phosphoELM]; Ser601 [HPRD, PhosphoSite, REACH, Sparser; PMID 15081408, 27811360]; Ser605 [HPRD, PhosphoSite, phosphoELM]; Ser773 [HPRD, KEA, PhosphoSite, REACH, RLIMS-P, SIGNOR, Sparser; PMID 11254678, 16326706, 19651622, 9003781, 10359571, 12657252, 18981099, 19551155, 21705135, 22263797, 23336272, 24361483, 27430527, 27708221, 27862183, 28249908, 30519351, 30765874, 31727874, 33533922]; Ser781 [HPRD, KEA, PhosphoSite, SIGNOR; PMID 19651622, 19664994, 9139732]; Ser788 [HPRD, KEA, PhosphoSite, REACH, RLIMS-P, SIGNOR, Sparser; PMID 19664994, 9190208, 10210318, 16936279, 19262748, 19551155, 23336272, 23981302, 27708221]; Ser800 [HPRD, PhosphoSite, REACH, phosphoELM; PMID 12591091, 25675863]; Ser804 [HPRD, PhosphoSite, REACH, SIGNOR, phosphoELM; PMID 12591091, 15809340, 25675863]; Thr819 [HPRD, KEA, PhosphoSite, SIGNOR, dbPTM, phosphoELM; PMID 18669648, 19651622, 19664994, 20068231, 8626527, 9139732, 9315635, 15809340, 16360038, 19690332]
Rbl1: Thr369 [HPRD, KEA, PhosphoNetworks, PhosphoSite, SIGNOR, dbPTM, phosphoELM; PMID 12006580, 19664994, 19664995, 11884610]; Ser640 [HPRD, KEA, PhosphoNetworks, PhosphoSite, RLIMS-P, dbPTM, phosphoELM; PMID 11884610, 12006580]; Ser650 [HPRD, KEA, PhosphoNetworks, PhosphoSite, SIGNOR, phosphoELM; PMID 12006580]; Ser959 [HPRD, KEA, PhosphoNetworks, PhosphoSite, RLIMS-P, SIGNOR, dbPTM, phosphoELM; PMID 12006580, 11884610]; Ser975 [HPRD, KEA, PhosphoNetworks, PhosphoSite, RLIMS-P, dbPTM, phosphoELM; PMID 10069453, 11884610, 12006580]
Rbl2: Thr401 [HPRD, KEA, PhosphoNetworks, PhosphoSite, phosphoELM; PMID 11157749]; Ser410 [HPRD, PhosphoSite, phosphoELM]; Thr414 [HPRD, PhosphoNetworks, PhosphoSite, phosphoELM]; Thr639 [HPRD, PhosphoNetworks, PhosphoSite, phosphoELM]; Ser659 [HPRD, PhosphoSite, phosphoELM]; Ser669 [HPRD, KEA, PhosphoNetworks, PhosphoSite, phosphoELM; PMID 11157749]; Ser684 [HPRD, PhosphoSite, phosphoELM]; Ser1031 [HPRD, KEA, PhosphoNetworks, PhosphoSite, phosphoELM; PMID 11157749]; Ser1040 [HPRD, PhosphoNetworks, PhosphoSite, phosphoELM]; Ser1064 [HPRD, PhosphoNetworks, PhosphoSite, phosphoELM]; Ser1076 [HPRD, PhosphoNetworks, PhosphoSite, phosphoELM]; Thr1093 [HPRD, PhosphoNetworks, PhosphoSite, phosphoELM]; Ser1108 [HPRD, PhosphoNetworks, PhosphoSite, phosphoELM]
Runx2: Ser551 [PhosphoSite]
Runx3: Ser352 [SIGNOR; PMID 19351720]
Smad3: Thr8 [HPRD, KEA, NCI-PID, PhosphoSite, REACH, SIGNOR, dbPTM, phosphoELM; PMID 15241418, 19413330, 20068231, 15520018, 17099224, 19114991]; Thr179 [HPRD, KEA, NCI-PID, PhosphoSite, SIGNOR, Sparser, phosphoELM; PMID 15241418, 10197981, 15520018, 16156666, 17099224, 19114991]; Ser204 [HPRD, KEA, PhosphoSite, SIGNOR, phosphoELM; PMID 10197981, 15241418, 15520018, 16156666]; Ser208 [HPRD, KEA, PhosphoSite, SIGNOR, phosphoELM; PMID 10197981, 14512875, 15241418, 15520018, 16156666]; Ser213 [HPRD, KEA, NCI-PID, PhosphoSite, SIGNOR, dbPTM, phosphoELM; PMID 15241418, 10197981, 14512875, 15520018, 19114991]
Sod2: Ser106 [PhosphoSite, REACH, RLIMS-P, Sparser; PMID 25578653, 29099803]
Spop: Ser6 [PhosphoSite, Sparser; PMID 29160310, 30863749, 33643814]
Src: Ser74 [HPRD, PhosphoSite, phosphoELM]
Stmn1: Ser38 [HPRD, PhosphoSite, phosphoELM]
Syn1: Ser551 [HPRD, PhosphoSite, phosphoELM]
Tcf3: Ser140 [HPRD, PhosphoSite]
Tfeb: Ser113 [PhosphoSite]; Ser141 [PhosphoSite, REACH; PMID 33252196]; Thr330 [PhosphoSite]; Ser466 [PhosphoSite]
Tob2: Ser255 [PhosphoSite, SIGNOR; PMID 32404348]
Tsc2: Ser1455 [PhosphoSite, SIGNOR; PMID 32294430]
Ubtf: Ser484 [HPRD, KEA, PhosphoNetworks, PhosphoSite, REACH, SIGNOR, Sparser, phosphoELM; PMID 10202152, 29873780]
Ung: Ser12 [SIGNOR; PMID 18079698]; Ser23 [SIGNOR; PMID 18079698]
Vcp: Thr509 [PhosphoSite]; Ser664 [PhosphoSite]
Wdr77: Thr5 [HPRD, PhosphoSite, REACH, phosphoELM; PMID 20951943]; Ser264 [PhosphoSite]; Ser306 [PhosphoSite]